Regulon: L484_018377 targets
Species: Morus notabilis
Database: PlantRegMap
Method: promoter scan with the factor's binding motif, no further support

Genes with the motif in their promoter (159):
L484_000483, L484_000892, L484_000937, L484_001018, L484_001027, L484_001147, L484_001664, L484_001665, L484_002123, L484_002485, L484_002531, L484_002740, L484_002779, L484_002784, L484_003162, L484_003401, L484_003599, L484_004094, L484_004322, L484_004417, L484_004858, L484_005079, L484_005406, L484_005771, L484_006181,
L484_006768, L484_006967, L484_007000, L484_007429, L484_007506, L484_007842, L484_007908, L484_008071, L484_008088, L484_008194, L484_008253, L484_008370, L484_008862, L484_009152, L484_009199, L484_009302, L484_009492, L484_009513, L484_009591, L484_009619, L484_009644, L484_009738, L484_009897, L484_010063, L484_010123,
L484_010192, L484_010226, L484_010278, L484_010292, L484_010343, L484_010515, L484_010536, L484_010788, L484_010909, L484_011185, L484_011350, L484_011359, L484_011411, L484_011412, L484_011549, L484_012383, L484_012486, L484_012500, L484_012618, L484_012666, L484_012704, L484_013009, L484_013272, L484_013308, L484_013566,
L484_014262, L484_014305, L484_014413, L484_014600, L484_014651, L484_015165, L484_015513, L484_015563, L484_015960, L484_016686, L484_016914, L484_017053, L484_017218, L484_017426, L484_017539, L484_018020, L484_018217, L484_018322, L484_018428, L484_018609, L484_018642, L484_018960, L484_018974, L484_019165, L484_019485,
L484_019604, L484_019605, L484_019628, L484_019629, L484_019752, L484_019842, L484_020113, L484_020358, L484_020391, L484_020393, L484_020686, L484_020851, L484_021044, L484_021444, L484_021485, L484_021650, L484_021924, L484_022010, L484_022072, L484_022294, L484_022311, L484_022576, L484_022641, L484_022683, L484_022809,
L484_023037, L484_023110, L484_023254, L484_023392, L484_023481, L484_023500, L484_023510, L484_023521, L484_023522, L484_023534, L484_023827, L484_023880, L484_024364, L484_024505, L484_024516, L484_024572, L484_024677, L484_024715, L484_024901, L484_024975, L484_025289, L484_025494, L484_025719, L484_025729, L484_026246,
L484_026398, L484_026409, L484_026476, L484_027140, L484_027460, L484_027691, L484_027791, L484_027901, Tropinone
